Target: Asb16
Organism: Mus musculus (translated from human by orthology)
Identifier: Q8VHS5
Protein name: Ankyrin repeat and SOCS box protein 16

Regulation collected from pathway and interaction resources:
- Myc (Myc proto-oncogene protein) induces transcription of Asb16 [HTRI, HTRIdb, DoRothEA confidence D; PMID 12747840]
- Binding partners, no direction known: Abl1 [DOMINO, SPIKE; PMID 17474147]; Fyn [DOMINO, SPIKE; PMID 17474147]; Nck1 [DOMINO, SPIKE; PMID 17474147]; Src [DOMINO, SPIKE; PMID 17474147]